MapMan bin: RNA processing > organelle machinery > post-transcriptional gene expression regulation > plastidial mRNA processing factor (CRP1)
Species: Medicago truncatula
Database: MapMan bin assignment (PLAZA 5.0)
Identifier: 16.11.5.2
Parent bin: RNA processing > organelle machinery > post-transcriptional gene expression regulation

Genes assigned to this bin (1):
- Medtr3g115270
